Bacterial secretion system - Demequina sp. TMPB413
KEGG pathway dem03070
Organism: Demequina sp. TMPB413 (Prokaryotes > Bacteria > Actinomycetota > Demequina)
Projected from a reference pathway through KEGG orthologs, so not all of it need apply to this organism.
Class: Environmental Information Processing > Membrane transport

Gram-negative bacteria secrete a wide range of proteins whose functions include biogenesis of organelles, such as pilli and flagella, nutrient acquisition, virulence, and efflux of drugs and other toxins. Six distinct secretion systems have been shown to mediate protein export through the inner and outer membranes of Gram-negative bacteria. These pathways are highly conserved throughout the Gram-negative bacterial species. In Gram-positive bacteria, secreted proteins are commonly translocated across the single membrane by the Sec pathway or the two-arginine (Tat) pathway.

Genes
  secD (LGT36_004625): protein translocase subunit SecD [K03072]
  secF (LGT36_004630): protein translocase subunit SecF [K03074]
  secE (LGT36_000165): preprotein translocase subunit SecE [K03073]
  secG (LGT36_005285): preprotein translocase subunit SecG [K03075]
  secY (LGT36_000370): preprotein translocase subunit SecY [K03076]
  yidC (LGT36_011960): membrane protein insertase YidC [K03217]
  secA (LGT36_001175): preprotein translocase subunit SecA [K03070; EC 7.4.2.8]
  ftsY (LGT36_007085): signal recognition particle-docking protein FtsY [K03110]
  ffh (LGT36_007060): signal recognition particle protein [K03106; EC 3.6.5.4]
  tatA (LGT36_004930): Sec-independent protein translocase subunit TatA [K03116]
  LGT36_008340: twin-arginine translocase TatA/TatE family subunit [K03117]
  tatC (LGT36_004935): twin-arginine translocase subunit TatC [K03118]
